A KEGG organism pathway
Organism: Cycloclasticus sp. P1 (Prokaryotes > Bacteria > other Gammaproteobacteria > Cycloclasticus)
Derived from the reference map by orthology, which does not show that the pathway is active here.

Reactions
epsilon-Caprolactone => 6-Hydroxyhexanoic acid. epsilon-Caprolactone + H2O <=> 6-Hydroxyhexanoic acid (R03751, EC 3.1.1.83). Catalysed by epsilon-lactone hydrolase: Q91_0997.
Cyclohexane => Cyclohexanol. Cyclohexane + Oxygen + NADH + H+ <=> Cyclohexanol + NAD+ + H2O (R06945, EC 1.14.15.3). Catalysed by alkane 1-monooxygenase: Q91_2194.

Name of this pathway: Caprolactam degradation - Cycloclasticus sp. P1
KEGG pathway cyq00930
Class: Metabolism > Xenobiotics biodegradation and metabolism
